Organism: Chimaeribacter coloradensis. Proteins placed by automatic annotation (unreviewed entries).

Sub-pathway: D-glycero-alpha-D-manno-heptose 7-phosphate and D-glycero-beta-D-manno-heptose 7-phosphate from sedoheptulose 7-phosphate
Step 1 of 1: D-sedoheptulose-7-phosphate isomerase (EC 5.3.1.28). Genes: gmhA (CYR32_15655, A0A2N5DXQ2)
  2 D-sedoheptulose 7-phosphate = D-glycero-alpha-D-manno-heptose 7-phosphate + D-glycero-beta-D-manno-heptose 7-phosphate [RHEA:27489]

Pathway: D-glycero-D-manno-heptose 7-phosphate biosynthesis (carbohydrate biosynthesis) in Chimaeribacter coloradensis.
